Pyruvate fermentation to lactate in Zopfia rhizophila CBS 207.26

Class: Fermentation. Proteins placed by automatic annotation (unreviewed entries).

Other members. Genes: K469DRAFT_718168 (A0A6A6DGN7)
